Riboflavin biosynthesis in Halalkalibacter wakoensis JCM 9140

Class: Cofactor biosynthesis. Proteins placed by automatic annotation (unreviewed entries).

Sub-pathway: 2-hydroxy-3-oxobutyl phosphate from D-ribulose 5-phosphate
Step 1 of 1: 3,4-dihydroxy-2-butanone-4-phosphate synthase (EC 4.1.99.12); GTP cyclohydrolase II (EC 3.5.4.25). Genes: ribBA (JCM9140_1648, W4Q0N3)
  D-ribulose 5-phosphate = (2S)-2-hydroxy-3-oxobutyl phosphate + formate + H(+) [RHEA:18457]
  GTP + 4 H2O = 2,5-diamino-6-hydroxy-4-(5-phosphoribosylamino)-pyrimidine + formate + 2 phosphate + 3 H(+) [RHEA:23704]

Sub-pathway: 5-amino-6-(D-ribitylamino)uracil from GTP
Step 2 of 4: diaminohydroxyphosphoribosylaminopyrimidine deaminase (EC 3.5.4.26); 5-amino-6-(5-phosphoribosylamino)uracil reductase (EC 1.1.1.193). Genes: JCM9140_1646 (W4Q2P9)
  2,5-diamino-6-hydroxy-4-(5-phosphoribosylamino)-pyrimidine + H2O + H(+) = 5-amino-6-(5-phospho-D-ribosylamino)uracil + NH4(+) [RHEA:21868]
  5-amino-6-(5-phospho-D-ribitylamino)uracil + NADP(+) = 5-amino-6-(5-phospho-D-ribosylamino)uracil + NADPH + H(+) [RHEA:17845]

Sub-pathway: riboflavin from 2-hydroxy-3-oxobutyl phosphate and 5-amino-6-(D-ribitylamino)uracil
Step 1 of 2: 6,7-dimethyl-8-ribityllumazine synthase (EC 2.5.1.78). Genes: ribH (JCM9140_1649, W4Q0Y7)
  (2S)-2-hydroxy-3-oxobutyl phosphate + 5-amino-6-(D-ribitylamino)uracil = 6,7-dimethyl-8-(1-D-ribityl)lumazine + phosphate + 2 H2O + H(+) [RHEA:26152]
